One subsystem of ecMitoYeast_batch_w_carriers (mitoYeast-GEM), a genome-scale metabolic model of Saccharomyces cerevisiae S288C: 50 reactions and 30 genes.

1. catalase (No1)
   2 hydrogen peroxide + 3.268e-10 holo_prot_P06115 => 2 H2O + oxygen  (cytoplasm)
   Genes: CTT1

2. catalase (No1)
   2 hydrogen peroxide [peroxisome] + 3.268e-10 holo_prot_P15202 [cytoplasm] => 2 H2O [peroxisome] + oxygen [peroxisome]
   Genes: CTA1

3. glutamine synthetase (No1)
   ammonium + ATP + L-glutamate + 5.2709e-06 holo_prot_P32288 => ADP + H+ + L-glutamine + phosphate  (cytoplasm)
   Genes: GLN1

4. malate synthase (No1)
   acetyl-CoA [peroxisome] + glyoxylate [peroxisome] + H2O [peroxisome] + 1.4468e-05 holo_prot_P30952 [cytoplasm] => (S)-malate [peroxisome] + coenzyme A [peroxisome] + H+ [peroxisome]
   Genes: MLS1

5. malate dehydrogenase, peroxisomal (No1)
   (S)-malate [peroxisome] + NAD [peroxisome] + 1.5432e-05 holo_prot_P32419 [cytoplasm] => H+ [peroxisome] + NADH [peroxisome] + oxaloacetate [peroxisome]
   Genes: MDH3

6. citrate synthase, peroxisomal (No1)
   acetyl-CoA [peroxisome] + H2O [peroxisome] + oxaloacetate [peroxisome] + 2.4802e-05 holo_prot_P08679 [cytoplasm] => citrate [peroxisome] + coenzyme A [peroxisome] + H+ [peroxisome]
   Genes: CIT2

7. malate dehydrogenase, peroxisomal (reversible) (No1)
   H+ [peroxisome] + NADH [peroxisome] + oxaloacetate [peroxisome] + 3.2413e-08 holo_prot_P32419 [cytoplasm] => (S)-malate [peroxisome] + NAD [peroxisome]
   Genes: MDH3

8. methylisocitrate lyase (No1)
   (2S,3R)-3-hydroxybutane-1,2,3-tricarboxylic acid + 2.1044e-05 holo_prot_Q12031 => pyruvate + succinate  (mitochondrion)
   Genes: ICL2

9. pyruvate dehydrogenase (No1)
   coenzyme A + NAD + pyruvate + 3.9739e-06 holo_prot_P12695 + 3.9739e-06 holo_prot_P09624 + 3.9739e-06 holo_prot_P16387 + 3.9739e-06 holo_prot_P16451 + 3.9739e-06 holo_prot_P32473 => acetyl-CoA + carbon dioxide + NADH  (mitochondrion)
   Genes: PDB1 and PDA1 and LPD1 and PDX1 and LAT1

10. citrate synthase (arm)
   acetyl-CoA + H2O + oxaloacetate => pmet_r_0300  (mitochondrion)
   Genes: CIT1 or CIT3

11. citrate synthase (No1)
   1.9659e-06 holo_prot_P00890 + pmet_r_0300 => citrate + coenzyme A + H+  (mitochondrion)
   Genes: CIT1

12. citrate to cis-aconitate(3-) (No1)
   citrate + 1.9384e-06 holo_prot_P19414 => cis-aconitate + H2O  (mitochondrion)
   Genes: ACO1

13. cis-aconitate(3-) to isocitrate (No1)
   cis-aconitate + H2O + 1.9384e-06 holo_prot_P19414 => isocitrate  (mitochondrion)
   Genes: ACO1

14. cis-aconitate(3-) to isocitrate (reversible) (No1)
   isocitrate + 1.9384e-06 holo_prot_P19414 => cis-aconitate + H2O  (mitochondrion)
   Genes: ACO1

15. citrate to cis-aconitate(3-) (reversible) (No1)
   cis-aconitate + H2O + 1.9384e-06 holo_prot_P19414 => citrate  (mitochondrion)
   Genes: ACO1

16. citrate synthase (No2)
   1.9659e-06 holo_prot_P43635 + pmet_r_0300 => citrate + coenzyme A + H+  (mitochondrion)
   Genes: CIT3

17. N-formyl-L-kynurenine amidohydrolase (No1)
   H2O + N-formyl-L-kynurenine + 1.7253e-06 holo_prot_Q04066 => formate + H+ + L-kynurenine  (cytoplasm)
   Genes: BNA7

18. formate dehydrogenase (No1)
   formate + NAD + 4.9603e-05 holo_prot_Q08911 => carbon dioxide + NADH  (cytoplasm)
   Genes: FDH1

19. tetrahydrofolate aminomethyltransferase (No1)
   5,10-methenyl-THF + H2O + 1.6898e-07 holo_prot_P39726 + 1.6898e-07 holo_prot_P09624 + 1.6898e-07 holo_prot_P48015 + 1.6898e-07 holo_prot_P49095 => 5-formyltetrahydrofolic acid + H+  (mitochondrion)
   Genes: GCV3 and GCV1 and LPD1 and GCV2

20. 2-methylcitrate synthase (No1)
   H2O + oxaloacetate + propionyl-CoA + 1.9659e-06 holo_prot_P43635 => 2-methylcitrate + coenzyme A + H+  (mitochondrion)
   Genes: CIT3

21. acetyl-CoA C-acetyltransferase (No1)
   2 acetyl-CoA + 3.0864e-07 holo_prot_P41338 => acetoacetyl-CoA + coenzyme A  (cytoplasm)
   Genes: ERG10

22. acetyl-CoA C-acetyltransferase (reversible) (No1)
   acetoacetyl-CoA + coenzyme A + 5.5556e-11 holo_prot_P41338 => 2 acetyl-CoA  (cytoplasm)
   Genes: ERG10

23. malate synthase (arm)
   acetyl-CoA + glyoxylate + H2O => pmet_r_0716  (cytoplasm)
   Genes: DAL7 or MLS1

24. malate synthase (No1)
   1.4468e-05 holo_prot_P21826 + pmet_r_0716 => (S)-malate + coenzyme A + H+  (cytoplasm)
   Genes: DAL7

25. malate dehydrogenase, cytoplasmic (No1)
   (S)-malate + NAD + 1.5432e-05 holo_prot_P22133 => H+ + NADH + oxaloacetate  (cytoplasm)
   Genes: MDH2

26. malate dehydrogenase, cytoplasmic (reversible) (No1)
   H+ + NADH + oxaloacetate + 3.2413e-08 holo_prot_P22133 => (S)-malate + NAD  (cytoplasm)
   Genes: MDH2

27. malate synthase (No2)
   1.4468e-05 holo_prot_P30952 + pmet_r_0716 => (S)-malate + coenzyme A + H+  (cytoplasm)
   Genes: MLS1

28. alanine glyoxylate aminotransferase (No1)
   glyoxylate + L-alanine + 2.1204e-06 holo_prot_P43567 => L-glycine + pyruvate  (cytoplasm)
   Genes: AGX1

29. glycine hydroxymethyltransferase (reversible) (No1)
   5,10-methylenetetrahydrofolate + H2O + L-glycine + 1.7581e-05 holo_prot_P37291 => L-serine + THF  (cytoplasm)
   Genes: SHM2

30. glycine hydroxymethyltransferase (No1)
   L-serine + THF + 1.8519e-05 holo_prot_P37291 => 5,10-methylenetetrahydrofolate + H2O + L-glycine  (cytoplasm)
   Genes: SHM2

31. citrate to cis-aconitate(3-), cytoplasmic (No1)
   citrate + 1.9384e-06 holo_prot_P19414 => cis-aconitate + H2O  (cytoplasm)
   Genes: ACO1

32. cis-aconitate(3-) to isocitrate (No1)
   cis-aconitate + H2O + 1.9384e-06 holo_prot_P19414 => isocitrate  (cytoplasm)
   Genes: ACO1

33. isocitrate lyase (No1)
   isocitrate + 2.1044e-05 holo_prot_P28240 => glyoxylate + succinate  (cytoplasm)
   Genes: ICL1

34. cis-aconitate(3-) to isocitrate (reversible) (No1)
   isocitrate + 1.9384e-06 holo_prot_P19414 => cis-aconitate + H2O  (cytoplasm)
   Genes: ACO1

35. citrate to cis-aconitate(3-), cytoplasmic (reversible) (No1)
   cis-aconitate + H2O + 1.9384e-06 holo_prot_P19414 => citrate  (cytoplasm)
   Genes: ACO1

36. glycine cleavage system (No1)
   L-glycine + NAD + THF + 1.6898e-07 holo_prot_P39726 + 1.6898e-07 holo_prot_P09624 + 1.6898e-07 holo_prot_P48015 + 1.6898e-07 holo_prot_P49095 => 5,10-methylenetetrahydrofolate + ammonium + carbon dioxide + NADH  (mitochondrion)
   Genes: GCV3 and GCV1 and LPD1 and GCV2

37. glycine hydroxymethyltransferase (reversible) (No1)
   5,10-methylenetetrahydrofolate + H2O + L-glycine + 1.7581e-05 holo_prot_P37292 => L-serine + THF  (mitochondrion)
   Genes: SHM1

38. glycine hydroxymethyltransferase (No1)
   L-serine + THF + 1.8519e-05 holo_prot_P37292 => 5,10-methylenetetrahydrofolate + H2O + L-glycine  (mitochondrion)
   Genes: SHM1

39. glycine-cleavage complex (lipoamide) (No1)
   H+ + L-glycine + lipoamide + 4.2801e-07 holo_prot_P39726 + 4.2801e-07 holo_prot_P09624 + 4.2801e-07 holo_prot_P48015 + 4.2801e-07 holo_prot_P49095 => carbon dioxide + S(8)-aminomethyldihydrolipoamide  (mitochondrion)
   Genes: GCV3 and GCV1 and LPD1 and GCV2

40. glycine-cleavage system (lipoamide) (No1)
   S(8)-aminomethyldihydrolipoamide + THF + 1.6898e-07 holo_prot_P39726 + 1.6898e-07 holo_prot_P09624 + 1.6898e-07 holo_prot_P48015 + 1.6898e-07 holo_prot_P49095 => 5,10-methylenetetrahydrofolate + ammonium + dihydrolipoamide  (mitochondrion)
   Genes: GCV3 and GCV1 and LPD1 and GCV2

41. glycine-cleavage complex (lipoamide) (arm)
   dihydrolipoamide + NAD => pmet_r_0505  (mitochondrion)
   Genes: (GCV3 and GCV1 and LPD1 and GCV2) or (KGD2 and LPD1 and KGD1)

42. glycine-cleavage complex (lipoamide) (No1)
   3.0899e-07 holo_prot_P39726 + 3.0899e-07 holo_prot_P09624 + 3.0899e-07 holo_prot_P48015 + 3.0899e-07 holo_prot_P49095 + pmet_r_0505 => H+ + lipoamide + NADH  (mitochondrion)
   Genes: GCV3 and GCV1 and LPD1 and GCV2

43. oxoglutarate dehydrogenase (lipoamide) (No1)
   2-oxoglutarate + H+ + lipoamide + 4.996e-06 holo_prot_P19262 + 4.996e-06 holo_prot_P09624 + 4.996e-06 holo_prot_P20967 => carbon dioxide + S(8)-succinyldihydrolipoamide  (mitochondrion)
   Genes: KGD2 and LPD1 and KGD1

44. oxoglutarate dehydrogenase (dihydrolipoamide S-succinyltransferase) (No1)
   coenzyme A + S(8)-succinyldihydrolipoamide + 4.996e-06 holo_prot_P19262 + 4.996e-06 holo_prot_P09624 + 4.996e-06 holo_prot_P20967 => dihydrolipoamide + succinyl-CoA  (mitochondrion)
   Genes: KGD2 and LPD1 and KGD1

45. glycine-cleavage complex (lipoamide) (No2)
   9.992e-06 holo_prot_P19262 + 9.992e-06 holo_prot_P09624 + 9.992e-06 holo_prot_P20967 + pmet_r_0505 => H+ + lipoamide + NADH  (mitochondrion)
   Genes: KGD2 and LPD1 and KGD1

46. glycine-cleavage complex (lipoylprotein) (No1)
   H+ + L-glycine + lipoylprotein + 1.6898e-07 holo_prot_P39726 + 1.6898e-07 holo_prot_P09624 + 1.6898e-07 holo_prot_P48015 + 1.6898e-07 holo_prot_P49095 => carbon dioxide + S(8)-aminomethyldihydrolipoylprotein  (mitochondrion)
   Genes: GCV3 and GCV1 and LPD1 and GCV2

47. glycine-cleavage complex (lipoylprotein) (No1)
   S(8)-aminomethyldihydrolipoylprotein + THF + 1.6898e-07 holo_prot_P39726 + 1.6898e-07 holo_prot_P09624 + 1.6898e-07 holo_prot_P48015 + 1.6898e-07 holo_prot_P49095 => 5,10-methylenetetrahydrofolate + ammonium + dihydrolipoylprotein  (mitochondrion)
   Genes: GCV3 and GCV1 and LPD1 and GCV2

48. glycine-cleavage complex (lipoylprotein) (No1)
   dihydrolipoylprotein + NAD + 1.6898e-07 holo_prot_P39726 + 1.6898e-07 holo_prot_P09624 + 1.6898e-07 holo_prot_P48015 + 1.6898e-07 holo_prot_P49095 => H+ + lipoylprotein + NADH  (mitochondrion)
   Genes: GCV3 and GCV1 and LPD1 and GCV2

49. malate dehydrogenase (No1)
   (S)-malate + NAD + 1.4589e-06 holo_prot_P17505 => H+ + NADH + oxaloacetate  (mitochondrion)
   Genes: MDH1

50. malate dehydrogenase (reversible) (No1)
   H+ + NADH + oxaloacetate + 1.4589e-06 holo_prot_P17505 => (S)-malate + NAD  (mitochondrion)
   Genes: MDH1

Genes: CIT3, ERG10, AGX1, CTT1, CTA1, ACO1, CIT1, CIT2, FDH1, GLN1, GCV3, GCV1, LPD1, GCV2, SHM2, SHM1, KGD2, KGD1, ICL1, MDH1, MDH2, MDH3, DAL7, MLS1, ICL2, BNA7, PDB1, PDA1, PDX1, LAT1

Subsystem: Glyoxylate and dicarboxylate metabolism